Organism: Epilithonimonas bovis DSM 19482. Proteins placed by automatic annotation (unreviewed entries).

Sub-pathway: L-proline from L-glutamate 5-semialdehyde
Step 1 of 1: pyrroline-5-carboxylate reductase (EC 1.5.1.2). Genes: proC (SAMN05660493_00982, A0A1U7PRW4)
  L-proline + NADP(+) = (S)-1-pyrroline-5-carboxylate + NADPH + 2 H(+) [RHEA:14109]
  L-proline + NAD(+) = (S)-1-pyrroline-5-carboxylate + NADH + 2 H(+) [RHEA:14105]

Not placed at a step:
Other members. Genes: SAMN05660493_00548 (A0A1U7PVN1)

Pathway: L-proline biosynthesis (amino-acid biosynthesis) in Epilithonimonas bovis DSM 19482.
